Inositol phosphate metabolism in Dictyostelium purpureum
Subsystem of Path2Models BMID000000142276, a genome-scale metabolic model of Dictyostelium purpureum. It holds 20 reactions and 22 genes.
The model assigns no subsystems; reactions are grouped by the KEGG pathway of their KEGG reaction, so a group may be only a fragment of its pathway. Arrows are two-way because the pipeline did not curate directions.

1. D-glyceraldehyde-3-phosphate aldose-ketose-isomerase (MNXR5115_i), EC 5.3.1.1
   glycerone phosphate <-> D-glyceraldehyde 3-phosphate  (intracellular)
   Genes: DICPUDRAFT_44767
   KEGG R01015

2. myo-Inositol:oxygen oxidoreductase (MNXR3107_i), EC 1.13.99.1
   H(+) + H2O + D-glucopyranuronate <-> myo-inositol + dioxygen  (intracellular)
   Genes: DICPUDRAFT_49534
   KEGG R01184

3. CDP-diacylglycerol:myo-inositol 3-phosphatidyltransferase (MNXR8432_i), EC 2.7.8.11
   H(+) + CMP + a 1-phosphatidyl-1D-myo-inositol <-> myo-inositol + a CDP-diacylglycerol  (intracellular)
   Genes: DICPUDRAFT_155777
   KEGG R01802

4. Phosphatidylinositol-3,4,5-trisphosphate 3-phosphohydrolase (MNXR48905_i), EC 3.1.3.67, 3.1.3.86
   H2O + 1-phosphatidyl-1D-myo-inositol 3,4,5-trisphosphate <-> 1-phosphatidyl-1D-myo-inositol 3,4-bisphosphate + phosphate  (intracellular)
   Genes: DICPUDRAFT_93257
   KEGG R04513, R09827

5. Phosphatidyl-myo-inositol-4,5-bisphosphate 4-phosphohydrolase (MNXR16956_i), EC 3.1.3.36, 3.1.3.64
   H2O + 1-phosphatidyl-1D-myo-inositol 3,4-bisphosphate <-> 1-phosphatidyl-1D-myo-inositol 4-phosphate + phosphate  (intracellular)
   Genes: DICPUDRAFT_98122 or DICPUDRAFT_154611 or DICPUDRAFT_37984 or DICPUDRAFT_55653
   KEGG R04404, R06875

6. ATP:1-Phosphatidyl-1D-myo-inositol 4-phosphotransferase (MNXR8275_i), EC 2.7.1.67
   H(+) + 1-phosphatidyl-1D-myo-inositol 4-phosphate + ADP <-> ATP + a 1-phosphatidyl-1D-myo-inositol  (intracellular)
   Genes: DICPUDRAFT_151559 or DICPUDRAFT_158137 or DICPUDRAFT_160141
   KEGG R03361

7. ATP:1-phosphatidyl-1D-myo-inositol 3-phosphotransferase (MNXR57086_i), EC 2.7.1.137
   H(+) + 1-phosphatidyl-1D-myo-inositol 5-phosphate(3-) + ADP <-> ATP + a 1-phosphatidyl-1D-myo-inositol  (intracellular)
   Genes: DICPUDRAFT_155819
   KEGG R03362

8. 1-Phosphatidyl-1D-myo-inositol 3-phosphate 3-phosphohydrolase (MNXR37346_i), EC 3.1.3.-, 3.1.3.64
   H2O + 1-phosphatidyl-1D-myo-inositol 5-phosphate(3-) <-> a 1-phosphatidyl-1D-myo-inositol + phosphate  (intracellular)
   Genes: DICPUDRAFT_155819
   KEGG R03363

9. ATP:1-phosphatidyl-1D-myo-inositol-4-phosphate 5-phosphotransferase (MNXR16287_i), EC 2.7.1.154, 2.7.1.68
   H(+) + 1-phosphatidyl-1D-myo-inositol 3,4-bisphosphate + ADP <-> 1-phosphatidyl-1D-myo-inositol 4-phosphate + ATP  (intracellular)
   Genes: DICPUDRAFT_154611 or DICPUDRAFT_37984 or DICPUDRAFT_55653 or DICPUDRAFT_35373 or DICPUDRAFT_98122
   KEGG R03469, R05795

10. 1-Phosphatidyl-1D-myo-inositol-4,5-bisphosphate inositoltrisphosphohydrolase (MNXR54751_i), EC 3.1.4.11
   H2O + 1-phosphatidyl-1D-myo-inositol 3,4-bisphosphate <-> H(+) + 1D-myo-inositol 1,4,5-trisphosphate + 1,2-diacyl-sn-glycerol  (intracellular)
   Genes: DICPUDRAFT_96532
   KEGG R03435

11. D-myo-Inositol 1,3,4,5-tetrakisphosphate 3-phosphohydrolase (MNXR5587_i), EC 3.1.3.62
   H2O + 1D-myo-inositol 1,3,4,5-tetrakisphosphate(8-) <-> 1D-myo-inositol 1,4,5-trisphosphate + phosphate  (intracellular)
   Genes: DICPUDRAFT_7448
   KEGG R03434

12. ATP:1-phosphatidyl-1D-myo-inositol-4,5-bisphosphate 3-phosphotransferase (MNXR56705_i), EC 2.7.1.153
   H(+) + ADP + 1-phosphatidyl-1D-myo-inositol 3,4,5-trisphosphate <-> 1-phosphatidyl-1D-myo-inositol 3,4-bisphosphate + ATP  (intracellular)
   Genes: DICPUDRAFT_149892 or DICPUDRAFT_58194
   KEGG R04545

13. ATP:1D-myo-inositol-1,3,4-trisphosphate 5-phosphotransferase (MNXR12860_i), EC 2.7.1.134, 2.7.1.159
   H(+) + 1D-myo-inositol 1,3,4,5-tetrakisphosphate(8-) + ADP <-> ATP + 1D-myo-inositol 1,3,4-trisphosphate(6-)  (intracellular)
   Genes: DICPUDRAFT_146695
   KEGG R03428

14. ATP:1D-myo-inositol-1,3,4-trisphosphate 6-phosphotransferase (MNXR3531_i), EC 2.7.1.127, 2.7.1.134, 2.7.1.159
   H(+) + ADP + myo-inositol 1,3,4,6-tetrakisphosphate(8-) <-> ATP + 1D-myo-inositol 1,3,4-trisphosphate(6-)  (intracellular)
   Genes: DICPUDRAFT_146695
   KEGG R03429

15. 1D-myo-inositol-3-phosphate lyase (isomerizing) (MNXR60386_i), EC 5.5.1.4
   beta-D-glucose 6-phosphate(2-) <-> 1D-myo-inositol 3-phosphate(2-)  (intracellular)
   Genes: DICPUDRAFT_49721
   KEGG R07324

16. ATP:1D-myo-inositol 1,3,4,5,6-pentakisphosphate 2-phosphotransferase (MNXR33986_i), EC 2.7.1.158
   H(+) + 1D-myo-inositol hexakisphosphate + ADP <-> ATP + myo-inositol 1,3,4,5,6-pentakisphosphate(10-)  (intracellular)
   Genes: DICPUDRAFT_43505
   KEGG R05202

17. ATP:1D-myo-inositol-3,4,5,6-tetrakisphosphate 1-phosphotransferase (MNXR33978_i), EC 2.7.1.134, 2.7.1.151
   H(+) + ADP + myo-inositol 1,3,4,5,6-pentakisphosphate(10-) <-> 1D-myo-inositol 3,4,5,6-tetrakisphosphate(8-) + ATP  (intracellular)
   Genes: DICPUDRAFT_146695
   KEGG R03479

18. ATP:1-phosphatidyl-1D-myo-inositol-3-phosphate 5-phosphotransferase (MNXR56703_i), EC 2.7.1.150
   H(+) + ADP + 1-phosphatidyl-1D-myo-inositol 3,5-bisphosphate <-> ATP + 1-phosphatidyl-1D-myo-inositol 5-phosphate(3-)  (intracellular)
   Genes: DICPUDRAFT_57810
   KEGG R05802

19. 3-Oxopropanoate:NAD+ oxidoreductase (decarboxylating, CoA-acetylating) (MNXR3607_i), EC 1.2.1.-, 1.2.1.18, 1.2.1.27
   CoA + 3-oxopropanoate + NAD(+) <-> NADH(2-) + CO(2) + acetyl-CoA(4-)  (intracellular)
   Genes: DICPUDRAFT_51594
   KEGG R00705

20. 3-Oxopropanoate:NADP+ oxidoreductase (decarboxylating, CoA-acetylating) (MNXR5704_i), EC 1.2.1.-, 1.2.1.18
   CO(2) + acetyl-CoA(4-) + NADPH <-> CoA + 3-oxopropanoate + NADP(+)  (intracellular)
   Genes: DICPUDRAFT_51594
   KEGG R00706

Genes: DICPUDRAFT_44767, DICPUDRAFT_49534, DICPUDRAFT_51594, DICPUDRAFT_98122, DICPUDRAFT_154611, DICPUDRAFT_37984, DICPUDRAFT_55653, DICPUDRAFT_93257, DICPUDRAFT_7448, DICPUDRAFT_146695, DICPUDRAFT_49721, DICPUDRAFT_151559, DICPUDRAFT_158137, DICPUDRAFT_160141, DICPUDRAFT_35373, DICPUDRAFT_155819, DICPUDRAFT_96532, DICPUDRAFT_43505, DICPUDRAFT_149892, DICPUDRAFT_58194, DICPUDRAFT_57810, DICPUDRAFT_155777